Coenzyme metabolism > chlorophyll metabolism > chlorophyll homeostasis
Citrus clementina, MapMan bin assignment (PLAZA 5.0)

Identifier: 7.13.3
Parent bin: Coenzyme metabolism > chlorophyll metabolism
Child terms with annotated genes: Coenzyme metabolism > chlorophyll metabolism > chlorophyll homeostasis > regulatory factor (BCM) (1)

Coenzyme metabolism > chlorophyll metabolism > chlorophyll homeostasis > regulatory factor (BCM) (1):
LOC18044797
